Tetrahydrofolate interconversion in Boseongicola aestuarii

Class: One-carbon metabolism. Proteins placed by automatic annotation (unreviewed entries).

Member: glycine hydroxymethyltransferase (EC 2.1.2.1); D-alanine 2-hydroxymethyltransferase (EC 2.1.2.7). Genes: glyA1 (BOA8489_00857, A0A238IW80)
  (6R)-5,10-methylene-5,6,7,8-tetrahydrofolate + glycine + H2O = (6S)-5,6,7,8-tetrahydrofolate + L-serine [RHEA:15481]
  (6R)-5,10-methylene-5,6,7,8-tetrahydrofolate + D-alanine + H2O = 2-methylserine + (6S)-5,6,7,8-tetrahydrofolate [RHEA:10064]
Member: methylenetetrahydrofolate reductase (NADH) (EC 1.5.1.54); methylenetetrahydrofolate reductase [NAD(P)H] (EC 1.5.1.20). Genes: metF (BOA8489_03481, A0A238J5W0)
  (6S)-5-methyl-5,6,7,8-tetrahydrofolate + NAD(+) = (6R)-5,10-methylene-5,6,7,8-tetrahydrofolate + NADH + H(+) [RHEA:19821]
Member: formate--tetrahydrofolate ligase (EC 6.3.4.3). Genes: fhs (BOA8489_00827, A0A238IW45)
  (6S)-5,6,7,8-tetrahydrofolate + formate + ATP = (6R)-10-formyltetrahydrofolate + ADP + phosphate [RHEA:20221]
Member: methenyltetrahydrofolate cyclohydrolase (EC 3.5.4.9); methylenetetrahydrofolate dehydrogenase (NADP(+)) (EC 1.5.1.5). Genes: folD (BOA8489_00825, A0A238IWC7)
  (6R)-5,10-methenyltetrahydrofolate + H2O = (6R)-10-formyltetrahydrofolate + H(+) [RHEA:23700]
  (6R)-5,10-methylene-5,6,7,8-tetrahydrofolate + NADP(+) = (6R)-5,10-methenyltetrahydrofolate + NADPH [RHEA:22812]
